Pathway: Nucleotide excision repair - Eptesicus fuscus (big brown bat)
KEGG pathway efus03420
Organism: Eptesicus fuscus (big brown bat) (Eukaryotes > Animals > Mammals > Chiroptera)
Derived from the reference map by orthology, which does not show that the pathway is active here.
Class: Genetic Information Processing > Replication and repair

Nucleotide excision repair (NER) is a mechanism to recognize and repair bulky DNA damage caused by compounds, environmental carcinogens, and exposure to UV-light. In humans hereditary defects in the NER pathway are linked to at least three diseases: xeroderma pigmentosum (XP), Cockayne syndrome (CS), and trichothiodystrophy (TTD). The repair of damaged DNA involves at least 30 polypeptides within two different sub-pathways of NER known as transcription-coupled repair (TCR-NER) and global genome repair (GGR-NER). TCR refers to the expedited repair of lesions located in the actively transcribed strand of genes by RNA polymerase II (RNAP II). In GGR-NER the first step of damage recognition involves XPC-hHR23B complex together with XPE complex (in prokaryotes, uvrAB complex). The following steps of GGR-NER and TCR-NER are similar.

Genes
* CDK7 (103305165): cyclin-dependent kinase 7 isoform X1 [K02202; EC 2.7.11.22, 2.7.11.23]
* POLE (103300353): DNA polymerase epsilon catalytic subunit A [K02324; EC 2.7.7.7]
* POLE2 (103294980): DNA polymerase epsilon subunit 2 isoform X1 [K02325; EC 2.7.7.7]
* POLE3 (103303927): DNA polymerase epsilon subunit 3 [K02326; EC 2.7.7.7]
* POLD1 (103297609): DNA polymerase delta catalytic subunit [K02327; EC 2.7.7.7]
* POLD2 (103303606): DNA polymerase delta subunit 2 [K02328]
* POLR2A (103296910): DNA-directed RNA polymerase II subunit RPB1 [K03006; EC 2.7.7.6]
* POLR2L (129151355): DNA-directed RNA polymerases I, II, and III subunit RPABC5 [K03007]
* POLR2J (103286016): DNA-directed RNA polymerase II subunit RPB11-a [K03008]
* 103289663: DNA-directed RNA polymerases I, II, and III subunit RPABC4-like [K03009]
* POLR2K (103292312): DNA-directed RNA polymerases I, II, and III subunit RPABC4 [K03009]
* 103303876: DNA-directed RNA polymerases I, II, and III subunit RPABC4-like [K03009]
* POLR2B (103284990): DNA-directed RNA polymerase II subunit RPB2 isoform X1 [K03010; EC 2.7.7.6]
* 103294078: DNA-directed RNA polymerase II subunit RPB3-like [K03011]
* POLR2C (103295829): DNA-directed RNA polymerase II subunit RPB3 isoform X1 [K03011]
* POLR2D (103301210): DNA-directed RNA polymerase II subunit RPB4 isoform X1 [K03012]
* POLR2E (103294306): DNA-directed RNA polymerases I, II, and III subunit RPABC1 [K03013]
* POLR2F (103288875): DNA-directed RNA polymerases I, II, and III subunit RPABC2 isoform X1 [K03014]
* POLR2G (103303730): DNA-directed RNA polymerase II subunit RPB7 [K03015]
* POLR2H (103300653): DNA-directed RNA polymerases I, II, and III subunit RPABC3 isoform X1 [K03016]
* POLR2I (103284527): DNA-directed RNA polymerase II subunit RPB9 isoform X1 [K03017]
* GTF2H1 (103292734): general transcription factor IIH subunit 1 [K03141]
* GTF2H2 (103305173): general transcription factor IIH subunit 2 isoform X1 [K03142]
* GTF2H3 (103300345): general transcription factor IIH subunit 3 isoform X1 [K03143]
* POLD3 (103293594): DNA polymerase delta subunit 3 isoform X1 [K03504]
* POLD4 (103290930): DNA polymerase delta subunit 4 [K03505]
* POLE4 (103291507): DNA polymerase epsilon subunit 4 [K03506; EC 2.7.7.7]
* RBX1 (103288833): E3 ubiquitin-protein ligase RBX1 [K03868; EC 2.3.2.32]
* PCNA (103285652): proliferating cell nuclear antigen [K04802]
* CCNH (103305248): cyclin-H isoform X1 [K06634]
* RPA1 (103291772): replication factor A1 [K07466]
* DDB2 (103291020): DNA damage-binding protein 2 [K10140]
* ERCC8 (103305139): DNA excision repair protein ERCC-8 [K10570]
* CUL4A (103288217): cullin 4 [K10609]
* CUL4B (103299288): cullin 4 [K10609]
* DDB1 (103303336): DNA damage-binding protein 1 [K10610]
* RPA2 (103291886): replication factor A2 [K10739]
* RPA3 (103292504): replication factor A3 [K10740]
* RPA4 (103296774): replication factor A4 [K10741]
* LIG1 (103297791): DNA ligase 1 [K10747; EC 6.5.1.1, 6.5.1.6, 6.5.1.7]
* RFC1 (103284908): replication factor C subunit 1 [K10754]
* RFC2 (103286051): replication factor C subunit 2 [K10755]
* RFC4 (103295148): replication factor C subunit 4 isoform X2 [K10755]
* RFC5 (103287086): replication factor C subunit 5 [K10756]
* RFC3 (103303055): replication factor C subunit 3 isoform X1 [K10756]
* XPC (103295961): xeroderma pigmentosum group C-complementing protein [K10838]
* RAD23B (103286364): UV excision repair protein RAD23 [K10839]
* RAD23A (103301006): UV excision repair protein RAD23 [K10839]
* CETN2 (103303951): centrin-2 [K10840]
* 103304159: centrin-2 [K10840]
* ERCC6 (103292826): DNA excision repair protein ERCC-6 [K10841]
* MNAT1 (103283914): CDK-activating kinase assembly factor MAT1 isoform X3 [K10842]
* ERCC3 (103301218): general transcription and DNA repair factor IIH helicase subunit XPB isoform X1 [K10843; EC 5.6.2.4]
* ERCC2 (103301388): general transcription and DNA repair factor IIH helicase subunit XPD [K10844; EC 5.6.2.3]
* GTF2H5 (103297937): general transcription factor IIH subunit 5 [K10845]
* ERCC5 (103288315): DNA excision repair protein ERCC-5 [K10846]
* XPA (103286406): DNA-repair protein complementing XP-A cells [K10847]
* ERCC4 (103286101): DNA excision repair protein ERCC-4 [K10848; EC 3.1.-.-]
* ERCC1 (103301385): DNA excision repair protein ERCC-1 [K10849]
* POLR2M (103287461): protein GRINL1A [K21987]
* UVSSA (103294515): UV-stimulated scaffold protein A [K23720]
